Tetrahydrofolylpolyglutamate biosynthesis in Fregetta grallaria

Class: Cofactor biosynthesis. Proteins placed by automatic annotation (unreviewed entries).

Member: tetrahydrofolate synthase (EC 6.3.2.17). Genes: Fpgs (FREGRA_R08212, A0A7L3ZAV0)
  (6S)-5,6,7,8-tetrahydrofolyl-(gamma-L-Glu)(n) + L-glutamate + ATP = (6S)-5,6,7,8-tetrahydrofolyl-(gamma-L-Glu)(n+1) + ADP + phosphate + H(+) [RHEA:10580]
